Organism: Helicobacter typhlonius. Proteins placed by automatic annotation (unreviewed entries).

Sub-pathway: L-valine from pyruvate
Step 1 of 4: acetolactate synthase (EC 2.2.1.6). Genes: ilvN (LS75_007040, A0A099UGR1), LS75_007045 (A0A099UIQ4)
  2 pyruvate + H(+) = (2S)-2-acetolactate + CO2 [RHEA:25249]
Step 2 of 4: ketol-acid reductoisomerase (NADP(+)) (EC 1.1.1.86); ketol-acid reductoisomerase [NAD(P)(+)] (EC 1.1.1.383). Genes: ilvC (LS75_003985, A0A099UEY2)
  (2R)-2,3-dihydroxy-3-methylbutanoate + NADP(+) = (2S)-2-acetolactate + NADPH + H(+) [RHEA:22068]
  (2R,3R)-2,3-dihydroxy-3-methylpentanoate + NADP(+) = (S)-2-ethyl-2-hydroxy-3-oxobutanoate + NADPH + H(+) [RHEA:13493]
Step 3 of 4: dihydroxy-acid dehydratase (EC 4.2.1.9). Genes: ilvD (LS75_001570, A0A099UG97)
  (2R)-2,3-dihydroxy-3-methylbutanoate = 3-methyl-2-oxobutanoate + H2O [RHEA:24809]
  (2R,3R)-2,3-dihydroxy-3-methylpentanoate = (S)-3-methyl-2-oxopentanoate + H2O [RHEA:27694]
Step 4 of 4: branched-chain-amino-acid transaminase (EC 2.6.1.42). Genes: ilvE (LS75_001810, A0A099UH05)
  L-valine + 2-oxoglutarate = 3-methyl-2-oxobutanoate + L-glutamate [RHEA:24813]
  L-isoleucine + 2-oxoglutarate = (S)-3-methyl-2-oxopentanoate + L-glutamate [RHEA:24801]
  L-leucine + 2-oxoglutarate = 4-methyl-2-oxopentanoate + L-glutamate [RHEA:18321]

Pathway: L-valine biosynthesis (amino-acid biosynthesis) in Helicobacter typhlonius.
